# Lysine degradation - Odobenus rosmarus divergens (Pacific walrus)
KEGG pathway oro00310
Organism: Odobenus rosmarus divergens (Pacific walrus) (Eukaryotes > Animals > Mammals > Carnivora)
Projected from a reference pathway through KEGG orthologs, so not all of it need apply to this organism.
Class: Metabolism > Amino acid metabolism

[Lysine degradation, lysine => saccharopine => acetoacetyl-CoA (module M00032, complete in this genome)]
Step 1: L-Lysine => N6-(L-1,3-Dicarboxypropyl)-L-lysine. N6-(L-1,3-Dicarboxypropyl)-L-lysine + NADP+ + H2O <=> L-Lysine + 2-Oxoglutarate + NADPH + H+ (R00716, EC 1.5.1.8). Catalysed by alpha-aminoadipic semialdehyde synthase: AASS (101383022).
Step 2: N6-(L-1,3-Dicarboxypropyl)-L-lysine <=> L-2-Aminoadipate 6-semialdehyde. N6-(L-1,3-Dicarboxypropyl)-L-lysine + NAD+ + H2O <=> L-Glutamate + L-2-Aminoadipate 6-semialdehyde + NADH + H+ (R02313, EC 1.5.1.9). Catalysed by alpha-aminoadipic semialdehyde synthase: AASS.
Step 3: L-2-Aminoadipate 6-semialdehyde => L-2-Aminoadipate. L-2-Aminoadipate 6-semialdehyde + NAD+ + H2O <=> L-2-Aminoadipate + NADH + H+ (R03102, EC 1.2.1.31). Catalysed by aldehyde dehydrogenase family 7 member A1: ALDH7A1 (101372739). Alternatively: L-2-Aminoadipate 6-semialdehyde + NADP+ + H2O <=> L-2-Aminoadipate + NADPH + H+ (R03103, EC 1.2.1.31). Catalysed by aldehyde dehydrogenase family 7 member A1: ALDH7A1.
Step 4: L-2-Aminoadipate <=> 2-Oxoadipate. L-2-Aminoadipate + 2-Oxoglutarate <=> 2-Oxoadipate + L-Glutamate (R01939, EC 2.6.1.39). Catalysed by kynurenine/2-aminoadipate aminotransferase: AADAT (101379671).
Step 5: 2-Oxoadipate + Enzyme N6-(lipoyl)lysine => [Dihydrolipoyllysine-residue succinyltransferase] S-glutaryldihydrolipoyllysine. 2-Oxoadipate + Enzyme N6-(lipoyl)lysine <=> [Dihydrolipoyllysine-residue succinyltransferase] S-glutaryldihydrolipoyllysine + CO2 (R01940, EC 1.2.4.-). Catalysed by 2-oxoadipate dehydrogenase E1 component: DHTKD1 (101364717). Alternatively: 2-Oxoadipate + Thiamin diphosphate <=> 4-Carboxy-1-hydroxybutyryl-ThPP + CO2 (R13166, EC 1.2.4.-). Catalysed by 2-oxoadipate dehydrogenase E1 component: DHTKD1. Then: 4-Carboxy-1-hydroxybutyryl-ThPP + Enzyme N6-(lipoyl)lysine <=> [Dihydrolipoyllysine-residue succinyltransferase] S-glutaryldihydrolipoyllysine + Thiamin diphosphate (R13167, EC 1.2.4.-). Catalysed by 2-oxoadipate dehydrogenase E1 component: DHTKD1.
Step 6: [Dihydrolipoyllysine-residue succinyltransferase] S-glutaryldihydrolipoyllysine => Glutaryl-CoA. Glutaryl-CoA + Enzyme N6-(dihydrolipoyl)lysine <=> CoA + [Dihydrolipoyllysine-residue succinyltransferase] S-glutaryldihydrolipoyllysine (R02571, EC 2.3.1.61). Catalysed by 2-oxoglutarate dehydrogenase E2 component (dihydrolipoamide succinyltransferase): DLST (101370309).
* Alternative to steps 5-6: 2-Oxoadipate => Glutaryl-CoA. 2-Oxoadipate + CoA + NAD+ <=> Glutaryl-CoA + CO2 + NADH + H+ (R01933, EC 1.2.1.-). Catalysed by dihydrolipoyl dehydrogenase: DLD (101382945); 2-oxoglutarate dehydrogenase E2 component (dihydrolipoamide succinyltransferase): DLST; 2-oxoadipate dehydrogenase E1 component: DHTKD1.
Step 7: New starting compound: Enzyme N6-(dihydrolipoyl)lysine => Enzyme N6-(lipoyl)lysine. Enzyme N6-(dihydrolipoyl)lysine + NAD+ <=> Enzyme N6-(lipoyl)lysine + NADH + H+ (R07618, EC 1.8.1.4). Catalysed by dihydrolipoyl dehydrogenase: DLD.
Step 8: From the product of step 6: Glutaryl-CoA => Crotonoyl-CoA. Glutaryl-CoA + Electron-transferring flavoprotein <=> Crotonoyl-CoA + Reduced electron-transferring flavoprotein + CO2 (R02488, EC 1.3.8.6). Catalysed by glutaryl-CoA dehydrogenase: GCDH (101373533).
Step 9: Crotonoyl-CoA => (S)-3-Hydroxybutanoyl-CoA. (S)-3-Hydroxybutanoyl-CoA <=> Crotonoyl-CoA + H2O (R03026, EC 4.2.1.17). Catalysed by enoyl-CoA hydratase: ECHS1 (101366734); enoyl-CoA hydratase / 3-hydroxyacyl-CoA dehydrogenase / 3,2-trans-enoyl-CoA isomerase: EHHADH (101370722); enoyl-CoA hydratase / long-chain 3-hydroxyacyl-CoA dehydrogenase: HADHA (101364854).
Step 10: (S)-3-Hydroxybutanoyl-CoA <=> Acetoacetyl-CoA. (S)-3-Hydroxybutanoyl-CoA + NAD+ <=> Acetoacetyl-CoA + NADH + H+ (R01975, EC 1.1.1.35). Catalysed by 3-hydroxyacyl-CoA dehydrogenase: HADH (101371823); enoyl-CoA hydratase / 3-hydroxyacyl-CoA dehydrogenase / 3,2-trans-enoyl-CoA isomerase: EHHADH.

[Further reactions]
* Acetoacetyl-CoA => Acetyl-CoA. 2 Acetyl-CoA <=> CoA + Acetoacetyl-CoA (R00238, EC 2.3.1.9). Catalysed by acetyl-CoA C-acetyltransferase: ACAT1 (101377682), ACAT2 (101383193).
* L-Pipecolate => (S)-2,3,4,5-Tetrahydropyridine-2-carboxylate. L-Pipecolate + Oxygen <=> (S)-2,3,4,5-Tetrahydropyridine-2-carboxylate + Hydrogen peroxide (R02204, EC 1.5.3.7). Catalysed by sarcosine oxidase / L-pipecolate oxidase: PIPOX (101368709).
* Protein lysine => Procollagen 5-hydroxy-L-lysine. Protein lysine + 2-Oxoglutarate + Oxygen <=> Procollagen 5-hydroxy-L-lysine + Succinate + CO2 (R03376, EC 1.14.11.4). Catalysed by procollagen-lysine,2-oxoglutarate 5-dioxygenase 1: PLOD1 (101369558); procollagen-lysine,2-oxoglutarate 5-dioxygenase 2: PLOD2 (101373342); lysyl hydroxylase/galactosyltransferase/glucosyltransferase: PLOD3 (101383290).
* Procollagen 5-hydroxy-L-lysine => 5-(D-Galactosyloxy)-L-lysine-procollagen. UDP-alpha-D-galactose + Procollagen 5-hydroxy-L-lysine <=> UDP + 5-(D-Galactosyloxy)-L-lysine-procollagen (R03380, EC 2.4.1.50). Catalysed by collagen beta-1,O-galactosyltransferase: COLGALT2 (101362716), COLGALT1 (101367464); lysyl hydroxylase/galactosyltransferase/glucosyltransferase: PLOD3.
* L-Hydroxylysine => 5-Phosphooxy-L-lysine. GTP + L-Hydroxylysine <=> GDP + 5-Phosphooxy-L-lysine (R03378, EC 2.7.1.81). Catalysed by hydroxylysine kinase: HYKK (101366491).
* 5-Phosphooxy-L-lysine => L-2-Aminoadipate 6-semialdehyde. 5-Phosphooxy-L-lysine + H2O <=> L-2-Aminoadipate 6-semialdehyde + Ammonia + Orthophosphate (R10270, EC 4.2.3.134). Catalysed by 5-phosphonooxy-L-lysine phospho-lyase: PHYKPL (101377479).
* Protein lysine => Protein N6-methyl-L-lysine. Protein lysine + S-Adenosyl-L-methionine <=> Protein N6-methyl-L-lysine + S-Adenosyl-L-homocysteine (R03875, EC 2.1.1.354, 2.1.1.355, 2.1.1.356, 2.1.1.357, 2.1.1.359, 2.1.1.360, 2.1.1.361, 2.1.1.364, 2.1.1.367, 2.1.1.370, 2.1.1.371, 2.1.1.60). Catalysed by [histone H3]-lysine9 N-methyltransferase (ecotropic virus integration site 1 protein): MECOM (101384287); [histone H3]-lysine4 N-trimethyltransferase ASH1L: ASH1L (101362745); [histone H3]-lysine4 N-trimethyltransferase MLL1: KMT2A (101363669); [histone H3]-lysine4 N-trimethyltransferase MLL2: KMT2D (101369213); [histone H3]-lysine4 N-trimethyltransferase MLL3: KMT2C (101365628); [histone H3]-lysine4 N-trimethyltransferase MLL5: KMT2E (101362332); [histone H3]-lysine9 N-trimethyltransferase SUV39H: SUV39H2 (101374258), SUV39H1 (101381146); [histone H3]-lysine9 N-trimethyltransferase EHMT: EHMT1 (101375740), EHMT2 (101376988); [histone H3]-lysine4 N-trimethyltransferase SETD1: SETD1A (101376995); [histone H3]-lysine36 N-trimethyltransferase: SETD2 (101365495); [histone H3]-lysine36 N-dimethyltransferase NSD2: NSD2 (101380855); [histone H3]-lysine4 N-dimethyltransferase / [histone H3]-lysine27 N-dimethyltransferase: NSD3 (101364354); [histone H3]-lysine4/36 N-trimethyltransferase SMYD: SMYD1 (101364358), SMYD2 (101371861), SMYD3 (101384991); [histone H3]-lysine79 N-trimethyltransferase: DOT1L (101366843); [histone H4]-lysine20 N-methyltransferase SETD8: KMT5A (101380066); [histone H3]-lysine27 N-trimethyltransferase EZH2: EZH2 (101369941); [histone H3]-lysine4 N-methyltransferase: SETD7 (101368440); [histone H3]-lysine9 N-trimethyltransferase PRDM2: PRDM2 (101364966); [histone H3]-lysine36 N-dimethyltransferase SETMAR: 101368708; [histone H3]-lysine4 N-trimethyltransferase MLL4: KMT2B (101370290); [histone H3]-lysine36 N-dimethyltransferase NSD1: NSD1 (101380596); [histone H3]-lysine27 N-trimethyltransferase EZH1: EZH1 (101379551); [histone H3]-lysine9 N-trimethyltransferase SETDB2: SETDB2 (101381937); calmodulin-lysine N-methyltransferase: 101373073; [histone H4]-lysine20 N-methyltransferase PRDM6: PRDM6 (101370999); [histone H3]-lysine4 N-trimethyltransferase PRDM7/9: PRDM7 (101383043); [histone H3]-lysine9 N-methyltransferase: PRDM16 (101368160).
* Protein N6-methyl-L-lysine => Protein N6,N6-dimethyl-L-lysine. S-Adenosyl-L-methionine + Protein N6-methyl-L-lysine <=> S-Adenosyl-L-homocysteine + Protein N6,N6-dimethyl-L-lysine (R04866, EC 2.1.1.354, 2.1.1.355, 2.1.1.356, 2.1.1.357, 2.1.1.359, 2.1.1.360, 2.1.1.362, 2.1.1.370, 2.1.1.371, 2.1.1.60). Catalysed by [histone H3]-lysine4 N-trimethyltransferase ASH1L: ASH1L; [histone H3]-lysine4 N-trimethyltransferase MLL1: KMT2A; [histone H3]-lysine4 N-trimethyltransferase MLL2: KMT2D; [histone H3]-lysine4 N-trimethyltransferase MLL3: KMT2C; [histone H3]-lysine4 N-trimethyltransferase MLL5: KMT2E; [histone H3]-lysine9 N-trimethyltransferase SUV39H: SUV39H2, SUV39H1; [histone H3]-lysine9 N-trimethyltransferase EHMT: EHMT1, EHMT2; [histone H3]-lysine4 N-trimethyltransferase SETD1: SETD1A; [histone H3]-lysine36 N-trimethyltransferase: SETD2; [histone H3]-lysine36 N-dimethyltransferase NSD2: NSD2; [histone H3]-lysine4 N-dimethyltransferase / [histone H3]-lysine27 N-dimethyltransferase: NSD3; [histone H3]-lysine4/36 N-trimethyltransferase SMYD: SMYD1, SMYD2, SMYD3; [histone H3]-lysine79 N-trimethyltransferase: DOT1L; [histone H4]-N-methyl-L-lysine20 N-methyltransferase: KMT5C (101374708), KMT5B (101375610); [histone H3]-lysine27 N-trimethyltransferase EZH2: EZH2; [histone H3]-lysine9 N-trimethyltransferase PRDM2: PRDM2; [histone H3]-lysine36 N-dimethyltransferase SETMAR: 101368708; [histone H3]-lysine4 N-trimethyltransferase MLL4: KMT2B; [histone H3]-lysine36 N-dimethyltransferase NSD1: NSD1; [histone H3]-lysine27 N-trimethyltransferase EZH1: EZH1; [histone H3]-lysine9 N-trimethyltransferase SETDB2: SETDB2; calmodulin-lysine N-methyltransferase: 101373073; [histone H3]-lysine4 N-trimethyltransferase PRDM7/9: PRDM7.
* Protein N6,N6-dimethyl-L-lysine => Protein N6,N6,N6-trimethyl-L-lysine. S-Adenosyl-L-methionine + Protein N6,N6-dimethyl-L-lysine <=> S-Adenosyl-L-homocysteine + Protein N6,N6,N6-trimethyl-L-lysine (R04867, EC 2.1.1.354, 2.1.1.355, 2.1.1.356, 2.1.1.359, 2.1.1.360, 2.1.1.366, 2.1.1.60). Catalysed by [histone H3]-lysine4 N-trimethyltransferase ASH1L: ASH1L; [histone H3]-lysine4 N-trimethyltransferase MLL1: KMT2A; [histone H3]-lysine4 N-trimethyltransferase MLL2: KMT2D; [histone H3]-lysine4 N-trimethyltransferase MLL3: KMT2C; [histone H3]-lysine4 N-trimethyltransferase MLL5: KMT2E; [histone H3]-lysine9 N-trimethyltransferase SUV39H: SUV39H2, SUV39H1; [histone H3]-lysine9 N-trimethyltransferase EHMT: EHMT1, EHMT2; [histone H3]-N6,N6-dimethyl-lysine9 N-methyltransferase: SETDB1 (101372094); [histone H3]-lysine4 N-trimethyltransferase SETD1: SETD1A; [histone H3]-lysine36 N-trimethyltransferase: SETD2; [histone H3]-lysine36 N-dimethyltransferase NSD2: NSD2; [histone H3]-lysine4 N-dimethyltransferase / [histone H3]-lysine27 N-dimethyltransferase: NSD3; [histone H3]-lysine4/36 N-trimethyltransferase SMYD: SMYD1, SMYD2, SMYD3; [histone H3]-lysine79 N-trimethyltransferase: DOT1L; [histone H3]-lysine27 N-trimethyltransferase EZH2: EZH2; [histone H3]-lysine9 N-trimethyltransferase PRDM2: PRDM2; [histone H3]-lysine4 N-trimethyltransferase MLL4: KMT2B; [histone H3]-lysine36 N-dimethyltransferase NSD1: NSD1; [histone H3]-lysine27 N-trimethyltransferase EZH1: EZH1; [histone H3]-lysine9 N-trimethyltransferase SETDB2: SETDB2; calmodulin-lysine N-methyltransferase: 101373073; [histone H3]-lysine4 N-trimethyltransferase PRDM7/9: PRDM7.
* N6,N6,N6-Trimethyl-L-lysine => (3S)-3-Hydroxy-N6,N6,N6-trimethyl-L-lysine. N6,N6,N6-Trimethyl-L-lysine + 2-Oxoglutarate + Oxygen <=> (3S)-3-Hydroxy-N6,N6,N6-trimethyl-L-lysine + Succinate + CO2 (R03451, EC 1.14.11.8). Catalysed by trimethyllysine dioxygenase: TMLHE (101362600).
* 4-Trimethylammoniobutanal => 4-Trimethylammoniobutanoate. 4-Trimethylammoniobutanal + NAD+ + H2O <=> 4-Trimethylammoniobutanoate + NADH + H+ (R03283, EC 1.2.1.3, 1.2.1.47). Catalysed by aldehyde dehydrogenase (NAD+): ALDH3A2 (101365009), ALDH1B1 (101373758), 101377009, ALDH16A1 (101383414), ALDH2 (101383919); aldehyde dehydrogenase family 9 member A1: ALDH9A1 (101369155); aldehyde dehydrogenase family 7 member A1: ALDH7A1.
* 4-Trimethylammoniobutanoate => Carnitine. 4-Trimethylammoniobutanoate + 2-Oxoglutarate + Oxygen <=> Carnitine + Succinate + CO2 (R02397, EC 1.14.11.1). Catalysed by gamma-butyrobetaine dioxygenase: BBOX1 (101381928).

[Modules complete in this genome]
* Lysine degradation, lysine => saccharopine => acetoacetyl-CoA (M00032)
